UMP biosynthesis via de novo pathway in Ottowia beijingensis

Class: Pyrimidine metabolism. Proteins placed by automatic annotation (unreviewed entries).

Sub-pathway: (S)-dihydroorotate from bicarbonate
Step 3 of 3: dihydroorotase (EC 3.5.2.3). Genes: pyrC (H0I39_06275, A0A853IXB6)
  (S)-dihydroorotate + H2O = N-carbamoyl-L-aspartate + H(+) [RHEA:24296]

Sub-pathway: orotate from (S)-dihydroorotate (quinone route)
Step 1 of 1: dihydroorotate dehydrogenase (quinone) (EC 1.3.5.2). Genes: pyrD (H0I39_18440, A0A853IZ43)
  (S)-dihydroorotate + a quinone = orotate + a quinol [RHEA:30187]

Sub-pathway: UMP from orotate
Step 1 of 2: orotate phosphoribosyltransferase (EC 2.4.2.10). Genes: pyrE (H0I39_11510, A0A853IWS6)
  orotidine 5'-phosphate + diphosphate = orotate + 5-phospho-alpha-D-ribose 1-diphosphate [RHEA:10380]
Step 2 of 2: orotidine-5'-phosphate decarboxylase (EC 4.1.1.23). Genes: pyrF (H0I39_08735, A0A853IUW8)
  orotidine 5'-phosphate + H(+) = UMP + CO2 [RHEA:11596]
